A KEGG organism pathway
Organism: Pandoraea vervacti (Prokaryotes > Bacteria > Betaproteobacteria > Pandoraea)
The steps and any description are KEGG's general ones. This genome's genes are matched to them by orthology.

Reaction sequence 1:
1. Sulfate <=> Adenylyl sulfate. ATP + Sulfate <=> Diphosphate + Adenylyl sulfate (R00529, EC 2.7.7.4). Catalysed by bifunctional enzyme CysN/CysC: UC34_07010; sulfate adenylyltransferase subunit 1: UC34_06170; sulfate adenylyltransferase subunit 2: UC34_06165, UC34_07005.
2. Adenylyl sulfate => 3'-Phosphoadenylyl sulfate. ATP + Adenylyl sulfate <=> ADP + 3'-Phosphoadenylyl sulfate (R00509, EC 2.7.1.25). Catalysed by bifunctional enzyme CysN/CysC: UC34_07010.
3. 3'-Phosphoadenylyl sulfate => Sulfite. Thioredoxin + 3'-Phosphoadenylyl sulfate <=> Thioredoxin disulfide + Sulfite + Adenosine 3',5'-bisphosphate (R02021, EC 1.8.4.8). Catalysed by phosphoadenosine phosphosulfate reductase: UC34_06160.
4. Sulfite <=> Hydrogen sulfide. Hydrogen sulfide + 3 NADP+ + 3 H2O <=> Sulfite + 3 NADPH + 3 H+ (R00858, EC 1.8.1.2). Catalysed by sulfite reductase (NADPH) flavoprotein alpha-component: UC34_13580; sulfite reductase (NADPH) hemoprotein beta-component: UC34_14710.

Reaction sequence 2 (genes listed for only part of it):
1. S,S-Dimethyl-beta-propiothetin => 3-(Methylthio)propanoate. Reaction R10333. No gene is listed for this step.
2. 3-(Methylthio)propanoate => 3-(Methylthio)propanoyl-CoA. ATP + 3-(Methylthio)propanoate + CoA <=> AMP + Diphosphate + 3-(Methylthio)propanoyl-CoA (R10820, EC 6.2.1.44). Catalysed by 3-(methylthio)propionyl---CoA ligase: UC34_13770.
3. 3-(Methylthio)propanoyl-CoA => 3-(Methylthio)acryloyl-CoA. 3-(Methylthio)propanoyl-CoA + Acceptor <=> 3-(Methylthio)acryloyl-CoA + Reduced acceptor (R11130, EC 1.3.99.41). Catalysed by 3-(methylsulfanyl)propanoyl-CoA dehydrogenase: UC34_04400, UC34_06430.
4. 3-(Methylthio)acryloyl-CoA => Methanethiol + Acetaldehyde. 3-(Methylthio)acryloyl-CoA + 2 H2O <=> Acetaldehyde + Methanethiol + CoA + CO2 (R10936, EC 4.2.1.155). Catalysed by (methylthio)acryloyl-CoA hydratase: UC34_13105.

Further reactions:
L-Serine => O-Acetyl-L-serine. L-Serine + Acetyl-CoA <=> O-Acetyl-L-serine + CoA (R00586, EC 2.3.1.30). Catalysed by serine O-acetyltransferase: UC34_09540, UC34_12705.
Thiosulfate => Sulfate. Thiosulfate + 5 H2O + 8 Ferricytochrome c <=> 2 Sulfate + 8 Ferrocytochrome c + 10 H+ (R10151). Catalysed by L-cysteine S-thiosulfotransferase: UC34_23580; L-cysteine S-thiosulfotransferase: UC34_23575; S-sulfosulfanyl-L-cysteine sulfohydrolase: UC34_23565; sulfane dehydrogenase subunit SoxC: UC34_23605; sulfur-oxidizing protein SoxY: UC34_23590; sulfur-oxidizing protein SoxZ: UC34_23585; S-disulfanyl-L-cysteine oxidoreductase SoxD: UC34_23600.
Hydrogen sulfide => Sulfur. Hydrogen sulfide + 2 Ferricytochrome c <=> Sulfur + 2 Ferrocytochrome c + 2 H+ (R09499, EC 1.8.2.3). Catalysed by sulfide dehydrogenase [flavocytochrome c] flavoprotein chain: UC34_23620.
O-Succinyl-L-homoserine + Hydrogen sulfide => Succinate + L-Homocysteine. O-Succinyl-L-homoserine + Hydrogen sulfide <=> L-Homocysteine + Succinate (R01288, EC 2.5.1.-). Catalysed by O-succinylhomoserine sulfhydrylase: UC34_09470.
Hydrogen sulfide => Polysulfide. n Hydrogen sulfide + n Quinone <=> Polysulfide + n Hydroquinone (R10152, EC 1.8.5.4). Catalysed by sulfide:quinone oxidoreductase: UC34_11415.
Thiosulfate => Sulfite. Thiosulfate + Cyanide ion <=> Sulfite + Thiocyanate (R01931, EC 2.8.1.1). Catalysed by thiosulfate/3-mercaptopyruvate sulfurtransferase: UC34_16005, UC34_16365.
L-Homoserine => O-Succinyl-L-homoserine. Succinyl-CoA + L-Homoserine <=> CoA + O-Succinyl-L-homoserine (R01777, EC 2.3.1.46). Catalysed by homoserine O-acetyltransferase/O-succinyltransferase: UC34_01455.
Alkanesulfonate => Sulfite. Alkanesulfonate + Reduced FMN + Oxygen <=> Aldehyde + FMN + Sulfite + H2O (R07210, EC 1.14.14.5). Catalysed by FMN reductase: UC34_09500; alkanesulfonate monooxygenase: UC34_09505, UC34_12795, UC34_16360, UC34_17635.
Methanesulfonic acid => Sulfite. Methanesulfonic acid + Reduced FMN + Oxygen <=> FMN + Sulfite + H2O + Formaldehyde (R10206, EC 1.14.14.34, 1.14.14.5). Catalysed by FMN reductase: UC34_09500; alkanesulfonate monooxygenase: UC34_09505, UC34_12795, UC34_16360, UC34_17635.

Other genes on the map:
UC34_10685: sulfate transporter subunit [K23163]
UC34_10690: sulfate ABC transporter permease subunit CysT [K02046]
UC34_10695: sulfate ABC transporter permease subunit CysW [K02047]
UC34_10700: sulfate ABC transporter ATP-binding protein [K02045; EC 7.3.2.3]
UC34_04100: taurine ABC transporter substrate-binding protein [K15551]
UC34_12875: taurine ABC transporter substrate-binding protein [K15551]
UC34_04090: taurine ABC transporter permease [K15552]
UC34_12880: ABC transporter permease [K15552]
UC34_04095: nitrate ABC transporter ATP-binding protein [K10831; EC 7.6.2.7]
UC34_00755: aliphatic sulfonate ABC transporter substrate-binding protein [K15553]
UC34_03950: hypothetical protein [K15553]
UC34_08610: ABC transporter substrate-binding protein [K15553]
UC34_09755: ABC transporter substrate-binding protein [K15553]
UC34_12080: aliphatic sulfonate ABC transporter substrate-binding protein [K15553]
UC34_12770: aliphatic sulfonate ABC transporter substrate-binding protein [K15553]
UC34_12800: sulfonate ABC transporter substrate-binding protein [K15553]
UC34_15425: nitrate ABC transporter substrate-binding protein [K15553]
UC34_16405: nitrate ABC transporter substrate-binding protein [K15553]
UC34_17645: ABC transporter substrate-binding protein [K15553]
UC34_17665: sulfonate ABC transporter substrate-binding protein [K15553]
UC34_19675: nitrate ABC transporter substrate-binding protein [K15553]
UC34_23840: nitrate ABC transporter substrate-binding protein [K15553]
UC34_09510: ABC transporter permease [K15554]
UC34_09765: ABC transporter permease [K15554]
UC34_15430: ABC transporter permease [K15554]
UC34_17650: sulfonate ABC transporter permease [K15554]
UC34_19670: ABC transporter permease [K15554]
UC34_23830: ABC transporter permease [K15554]
UC34_09515: sulfonate ABC transporter ATP-binding protein [K15555; EC 7.6.2.14]
UC34_09760: mannosyltransferase [K15555; EC 7.6.2.14]
UC34_15435: sulfonate ABC transporter ATP-binding protein [K15555; EC 7.6.2.14]
UC34_16400: sulfonate ABC transporter ATP-binding protein [K15555; EC 7.6.2.14]
UC34_17655: ABC transporter [K15555; EC 7.6.2.14]
UC34_19665: ABC transporter [K15555; EC 7.6.2.14]
UC34_23835: mannosyltransferase [K15555; EC 7.6.2.14]

The pathway described above: Sulfur metabolism - Pandoraea vervacti
KEGG pathway pve00920
Class: Metabolism > Energy metabolism

Sulfur is an essential element for life and the metabolism of organic sulfur compounds plays an important role in the global sulfur cycle. Sulfur occurs in various oxidation states ranging from +6 in sulfate to -2 in sulfide (H2S). Sulfate reduction can occur in both an energy consuming assimilatory pathway and an energy producing dissimilatory pathway. The assimilatory pathway, which is found in a wide range of organisms, produces reduced sulfur compounds for the biosynthesis of S-containing amino acids and does not lead to direct excretion of sulfide. In the dissimilatory pathway, which is restricted to obligatory anaerobic bacterial and archaeal lineages, sulfate (or sulfur) is the terminal electron acceptor of the respiratory chain producing large quantities of inorganic sulfide. Both pathways start from the activation of sulfate by reaction with ATP to form adenylyl sulfate (APS). In the assimilatory pathway APS is converted to 3'-phosphoadenylyl sulfate (PAPS) and then reduced to sulfite, and sulfite is further reduced to sulfide by the assimilatory sulfite reductase. In the dissimilatory pathway APS is directly reduced to sulfite, and sulfite is further reduced to sulfide by the dissimilatory sulfite reductase. The capacity for oxidation of sulfur is quite widespread among bacteria and archaea, comprising phototrophs and chemolithoautotrophs. The SOX (sulfur-oxidation) system is a well-known sulfur oxidation pathway and is found in both photosynthetic and non-photosynthetic sulfur-oxidizing bacteria. Green sulfur bacteria and purple sulfur bacteria carry out anoxygenic photosynthesis with reduced sulfur compounds such as sulfide and elemental sulfur, as well as thiosulfate (in some species with the SOX system), as the electron donor for photoautotrophic growth. In some chemolithoautotrophic sulfur oxidizers (such as Thiobacillus denitrificans), it has been suggested that dissimilatory sulfur reduction enzymes operate in the reverse direction, forming a sulfur oxidation pathway from sulfite to APS and then to sulfate.

Modules complete in this genome:
Assimilatory sulfate reduction, sulfate => H2S (M00176)
Sulfur oxidation, SOX system, thiosulfate => sulfate (M00595)
